MapMan bin: Protein biosynthesis > aminoacyl-tRNA synthetase activities > tryptophan-tRNA ligase
Species: Chondrus crispus
Database: MapMan bin assignment (Mercator4 X4, Ensembl Plants 39)
Identifier: 17.2.20
Parent bin: Protein biosynthesis > aminoacyl-tRNA synthetase activities

Genes assigned to this bin (2):
- CHC_T00010058001 (Tryptophan--tRNA ligase)
- CHC_T00002342001 (hypothetical protein)
